Carbon fixation in photosynthetic organisms - Legionella spiritensis
KEGG pathway lss00710
Organism: Legionella spiritensis (Prokaryotes > Bacteria > other Gammaproteobacteria > Legionella)
The steps and any description are KEGG's general ones. This genome's genes are matched to them by orthology.
Class: Metabolism > Energy metabolism

Reductive pentose phosphate cycle (Calvin cycle) (module M00165, partly present):
1) CO2 + D-Ribulose 1,5-bisphosphate => 3-Phospho-D-glycerate. Reaction R00024. No gene is listed for this step.
2) 3-Phospho-D-glycerate => 3-Phospho-D-glyceroyl phosphate. ATP + 3-Phospho-D-glycerate <=> ADP + 3-Phospho-D-glyceroyl phosphate (R01512, EC 2.7.2.3). Catalysed by phosphoglycerate kinase: pgk (NCTC12082_02188).
3) 3-Phospho-D-glyceroyl phosphate => D-Glyceraldehyde 3-phosphate. D-Glyceraldehyde 3-phosphate + Orthophosphate + NAD+ <=> 3-Phospho-D-glyceroyl phosphate + NADH + H+ (R01061, EC 1.2.1.12). Catalysed by glyceraldehyde 3-phosphate dehydrogenase (phosphorylating): gap (NCTC12082_02189).
4) D-Glyceraldehyde 3-phosphate <=> Glycerone phosphate (R01015, EC 5.3.1.1). Catalysed by triosephosphate isomerase (TIM): tpi (NCTC12082_01849).
5) D-Glyceraldehyde 3-phosphate + Glycerone phosphate => D-Fructose 1,6-bisphosphate. D-Fructose 1,6-bisphosphate <=> Glycerone phosphate + D-Glyceraldehyde 3-phosphate (R01068, EC 4.1.2.13). Catalysed by fructose-bisphosphate aldolase, class I: fda (NCTC12082_02652).
6) D-Fructose 1,6-bisphosphate => D-Fructose 6-phosphate. Reaction R00762. No gene is listed for this step.
7) D-Fructose 6-phosphate + D-Glyceraldehyde 3-phosphate <=> D-Erythrose 4-phosphate + D-Xylulose 5-phosphate (R01067, EC 2.2.1.1). Catalysed by transketolase: tkt (NCTC12082_02190).
8) D-Erythrose 4-phosphate + Glycerone phosphate => Sedoheptulose 1,7-bisphosphate. Sedoheptulose 1,7-bisphosphate <=> Glycerone phosphate + D-Erythrose 4-phosphate (R01829, EC 4.1.2.13). Catalysed by fructose-bisphosphate aldolase, class I: fda.
9) From the product of step 7: D-Erythrose 4-phosphate + D-Fructose 6-phosphate => Sedoheptulose 7-phosphate + D-Glyceraldehyde 3-phosphate. Reaction R08575. No gene is listed for this step.
10) From the product of step 8: Sedoheptulose 1,7-bisphosphate => Sedoheptulose 7-phosphate. Reaction R01845. No gene is listed for this step.
11) Sedoheptulose 7-phosphate + D-Glyceraldehyde 3-phosphate <=> D-Ribose 5-phosphate + D-Xylulose 5-phosphate (R01641, EC 2.2.1.1). Catalysed by transketolase: tkt.
12) D-Ribose 5-phosphate <=> D-Ribulose 5-phosphate (R01056, EC 5.3.1.6). Catalysed by ribose 5-phosphate isomerase A: rpiA (NCTC12082_01931).
13) From the product of step 11: D-Xylulose 5-phosphate => D-Ribulose 5-phosphate. D-Ribulose 5-phosphate <=> D-Xylulose 5-phosphate (R01529, EC 5.1.3.1). Catalysed by ribulose-phosphate 3-epimerase: rpe (NCTC12082_00038).
14) D-Ribulose 5-phosphate => D-Ribulose 1,5-bisphosphate. Reaction R01523. No gene is listed for this step.

Further reactions:
Oxaloacetate => (S)-Malate. (S)-Malate + NAD+ <=> Oxaloacetate + NADH + H+ (R00342, EC 1.1.1.37). Catalysed by malate dehydrogenase: mdh (NCTC12082_02637).
(S)-Malate <=> Pyruvate + CO2. (S)-Malate + NADP+ <=> Pyruvate + CO2 + NADPH + H+ (R00216, EC 1.1.1.40). Catalysed by malate dehydrogenase (oxaloacetate-decarboxylating)(NADP+): maeB (NCTC12082_02333).
